Phosphotransferase system (PTS) - Enterococcus devriesei
KEGG pathway ede02060
Organism: Enterococcus devriesei (Prokaryotes > Bacteria > Bacilli > Enterococcus)
The steps and any description are KEGG's general ones. This genome's genes are matched to them by orthology.
Only part of this genome's gene assignments is listed here.
Class: Environmental Information Processing > Membrane transport

Interactions and regulation (reference wiring, genes placed by orthology)
* ptsP activates AAEO79_08665 [ptsH] by phosphorylation.
* AAEO79_08665 [ptsH] activates AAEO79_05005 [malX], AAEO79_01395 [scrA] group (AAEO79_01395 [scrA], AAEO79_04020 [scrA], AAEO79_04945 [scrA], AAEO79_14540 [scrA], AAEO79_15600 [scrA]), treP, the complex of AAEO79_06065 [lacE] + AAEO79_06060 [lacF], the complex of AAEO79_01805 [celB]/AAEO79_01900 [celB]/AAEO79_16325 [celB] + AAEO79_01575 [celA] group (AAEO79_01575 [celA], AAEO79_01910 [celA], AAEO79_03540 [celA], AAEO79_07990 [celA], AAEO79_12560 [celA], AAEO79_16330 [celA], AAEO79_16410 [celA]) + AAEO79_01570 [celC] group (AAEO79_01570 [celC], AAEO79_01915 [celC], AAEO79_03545 [celC], AAEO79_07980 [celC], AAEO79_12550 [celC], AAEO79_16415 [celC]), AAEO79_10005 [cmtB]/AAEO79_10015 [mtlA], AAEO79_00095 [manXa] group (AAEO79_00095 [manXa], AAEO79_01660 [manXa], AAEO79_02600 [manXa], AAEO79_04465 [manXa], AAEO79_09225 [manXa], AAEO79_09300 [manXa], AAEO79_14030 [manXa], AAEO79_10035 [manX], AAEO79_10040 [manX]), the complex of AAEO79_12070 [sorB] + AAEO79_12075 [sorF], the complex of AAEO79_00225 [srlE]/AAEO79_13885 [srlE] + AAEO79_00250 [srlB]/AAEO79_09745 [srlB]/AAEO79_13890 [srlB], the complex of gatB group (gatB, AAEO79_00150 [gatB], AAEO79_00180 [gatB], AAEO79_15670 [gatB]) + AAEO79_00145 [gatA] group (AAEO79_00145 [gatA], AAEO79_00175 [gatA], AAEO79_05985 [gatA], AAEO79_15675 [gatA]), the complex of AAEO79_12475 [ulaC] + AAEO79_01030 [ulaB]/AAEO79_12465 [ulaB], AAEO79_09455 [gfrC], the complex of AAEO79_14605 [gatB] + AAEO79_14610 [gatA] and AAEO79_12400 [manP] by phosphorylation.
* AAEO79_00095 [manXa] group is linked to D-Mannose 6-phosphate (relation type not given).
* AAEO79_05005 [malX] is linked to Maltose 6'-phosphate/D-Glucose 6-phosphate (relation type not given).
* AAEO79_09455 [gfrC] is linked to Fructoselysine 6-phosphate/Glucoselysine-6-phosphate (relation type not given).
* The complex of AAEO79_12070 [sorB] + AAEO79_12075 [sorF] is linked to Sorbose 1-phosphate (relation type not given).
* AAEO79_01395 [scrA] group is linked to Sucrose 6-phosphate (relation type not given).
* treP is linked to alpha,alpha'-Trehalose 6-phosphate (relation type not given).
* The complex of gatB group + AAEO79_00145 [gatA] group is linked to Galactitol 1-phosphate (relation type not given).
* The complex of AAEO79_00225 [srlE]/AAEO79_13885 [srlE] + AAEO79_00250 [srlB]/AAEO79_09745 [srlB]/AAEO79_13890 [srlB] is linked to Sorbitol 6-phosphate (relation type not given).
* AAEO79_12400 [manP] activates D-Mannose 6-phosphate by phosphorylation.
* AAEO79_10005 [cmtB]/AAEO79_10015 [mtlA] is linked to D-Mannitol 1-phosphate (relation type not given).
* The complex of AAEO79_06065 [lacE] + AAEO79_06060 [lacF] is linked to Lactose 6'-phosphate (relation type not given).
* The complex of AAEO79_14605 [gatB] + AAEO79_14610 [gatA] is linked to D-Galactose 6-phosphate (relation type not given).
* The complex of AAEO79_12475 [ulaC] + AAEO79_01030 [ulaB]/AAEO79_12465 [ulaB] is linked to L-Ascorbate 6-phosphate (relation type not given).
* The complex of AAEO79_01805 [celB]/AAEO79_01900 [celB]/AAEO79_16325 [celB] + AAEO79_01575 [celA] group + AAEO79_01570 [celC] group is linked to N,N'-Diacetylchitobiose 6'-phosphate/6-Phospho-beta-D-glucosyl-(1,4)-D-glucose (relation type not given).
* AAEO79_08665 [ptsH] activates AAEO79_07400 [fruA] group (AAEO79_07400 [fruA], AAEO79_13135 [fruA], AAEO79_13905 [fruA], AAEO79_14500 [fruA], AAEO79_14495 [fruAb], AAEO79_13130 [fruB], AAEO79_14485 [fruB]) by phosphorylation.
* D-Mannose is linked to AAEO79_00095 [manXa] group (relation type not given).
* pfkB is linked to beta-D-Fructose 1,6-bisphosphate (relation type not given).
* Maltose/D-Glucose is linked to AAEO79_05005 [malX] (relation type not given).
* Sorbose is linked to the complex of AAEO79_12070 [sorB] + AAEO79_12075 [sorF] (relation type not given).
* Fructoselysine/Glucoselysine is linked to AAEO79_09455 [gfrC] (relation type not given).
* Sucrose is linked to AAEO79_01395 [scrA] group (relation type not given).
* alpha,alpha-Trehalose is linked to treP (relation type not given).
* D-Sorbitol is linked to the complex of AAEO79_00225 [srlE]/AAEO79_13885 [srlE] + AAEO79_00250 [srlB]/AAEO79_09745 [srlB]/AAEO79_13890 [srlB] (relation type not given).
* Galactitol is linked to the complex of gatB group + AAEO79_00145 [gatA] group (relation type not given).
* Lactose is linked to the complex of AAEO79_06065 [lacE] + AAEO79_06060 [lacF] (relation type not given).
* Mannitol is linked to AAEO79_10005 [cmtB]/AAEO79_10015 [mtlA] (relation type not given).
* D-Mannose activates AAEO79_12400 [manP] by phosphorylation.
* Ascorbate is linked to the complex of AAEO79_12475 [ulaC] + AAEO79_01030 [ulaB]/AAEO79_12465 [ulaB] (relation type not given).
* D-Galactose is linked to the complex of AAEO79_14605 [gatB] + AAEO79_14610 [gatA] (relation type not given).
* Cellobiose/Chitobiose is linked to the complex of AAEO79_01805 [celB]/AAEO79_01900 [celB]/AAEO79_16325 [celB] + AAEO79_01575 [celA] group + AAEO79_01570 [celC] group (relation type not given).

Genes
* pfkB (AAEO79_07395): (GenBank) 1-phosphofructokinase [K00882; EC 2.7.1.56]
* AAEO79_04150: alpha-glucoside-specific PTS transporter subunit IIBC [K02750; EC 2.7.1.208, 2.7.1.-]
* AAEO79_01570: PTS lactose/cellobiose transporter subunit IIA [K02759; EC 2.7.1.196, 2.7.1.205]
* AAEO79_01915: PTS lactose/cellobiose transporter subunit IIA [K02759; EC 2.7.1.196, 2.7.1.205]
* AAEO79_03545: PTS lactose/cellobiose transporter subunit IIA [K02759; EC 2.7.1.196, 2.7.1.205]
* AAEO79_07980: PTS cellobiose transporter subunit IIA [K02759; EC 2.7.1.196, 2.7.1.205]
* AAEO79_12550: PTS lactose/cellobiose transporter subunit IIA [K02759; EC 2.7.1.196, 2.7.1.205]
* AAEO79_16415: PTS lactose/cellobiose transporter subunit IIA [K02759; EC 2.7.1.196, 2.7.1.205]
* AAEO79_01575: PTS sugar transporter subunit IIB [K02760; EC 2.7.1.196, 2.7.1.205]
* AAEO79_01910: PTS sugar transporter subunit IIB [K02760; EC 2.7.1.196, 2.7.1.205]
* AAEO79_03540: PTS sugar transporter subunit IIB [K02760; EC 2.7.1.196, 2.7.1.205]
* AAEO79_07990: PTS cellobiose transporter subunit IIB [K02760; EC 2.7.1.196, 2.7.1.205]
* AAEO79_12560: PTS sugar transporter subunit IIB [K02760; EC 2.7.1.196, 2.7.1.205]
* AAEO79_16330: PTS sugar transporter subunit IIB [K02760; EC 2.7.1.196, 2.7.1.205]
* AAEO79_16410: PTS sugar transporter subunit IIB [K02760; EC 2.7.1.196, 2.7.1.205]
* AAEO79_01805: PTS transporter subunit EIIC [K02761]
* AAEO79_01900: PTS sugar transporter subunit IIC [K02761]
* AAEO79_16325: PTS sugar transporter subunit IIC [K02761]
* AAEO79_13130: fructose PTS transporter subunit IIA [K02768; EC 2.7.1.202]
* AAEO79_14485: fructose PTS transporter subunit IIA [K02768; EC 2.7.1.202]
* AAEO79_14495: fructose PTS transporter subunit IIB [K02769; EC 2.7.1.202]
* AAEO79_07400: fructose-specific PTS transporter subunit EIIC [K02770; EC 2.7.1.202]
* AAEO79_13135: PTS fructose transporter subunit IIBC [K02770; EC 2.7.1.202]
* AAEO79_13905: fructose-specific PTS transporter subunit EIIC [K02770; EC 2.7.1.202]
* AAEO79_14500: PTS fructose transporter subunit IIC [K02770; EC 2.7.1.202]
* AAEO79_00145: PTS sugar transporter subunit IIA [K02773; EC 2.7.1.200]
* AAEO79_00175: PTS sugar transporter subunit IIA [K02773; EC 2.7.1.200]
* AAEO79_05985: PTS sugar transporter subunit IIA [K02773; EC 2.7.1.200]
* AAEO79_15675: PTS sugar transporter subunit IIA [K02773; EC 2.7.1.200]
* AAEO79_00150: PTS sugar transporter subunit IIB [K02774; EC 2.7.1.200]
* AAEO79_00180: PTS sugar transporter subunit IIB [K02774; EC 2.7.1.200]
* gatB (AAEO79_05960): (GenBank) PTS galactitol transporter subunit IIB [K02774; EC 2.7.1.200]
* gatB (AAEO79_05990): (GenBank) PTS galactitol transporter subunit IIB [K02774; EC 2.7.1.200]
* AAEO79_15670: PTS sugar transporter subunit IIB [K02774; EC 2.7.1.200]
* AAEO79_00250: PTS glucitol/sorbitol transporter subunit IIA [K02781; EC 2.7.1.198]
* AAEO79_09745: PTS glucitol/sorbitol transporter subunit IIA [K02781; EC 2.7.1.198]
* AAEO79_13890: PTS glucitol/sorbitol transporter subunit IIA [K02781; EC 2.7.1.198]
* AAEO79_00225: PTS glucitol/sorbitol transporter subunit IIB [K02782; EC 2.7.1.198]
* AAEO79_13885: PTS glucitol/sorbitol transporter subunit IIB [K02782; EC 2.7.1.198]
* AAEO79_08665: phosphocarrier protein HPr [K02784]
* AAEO79_06060: PTS lactose/cellobiose transporter subunit IIA [K02786; EC 2.7.1.207]
* AAEO79_06065: PTS lactose transporter subunit IIBC [K02788; EC 2.7.1.207]
* AAEO79_05005: PTS transporter subunit EIIC [K02791; EC 2.7.1.199, 2.7.1.208]
* AAEO79_00095: PTS mannose/fructose/sorbose family IIA subunit [K02793; EC 2.7.1.191]
* AAEO79_01660: PTS sugar transporter subunit IIA [K02793; EC 2.7.1.191]
* AAEO79_02600: PTS fructose transporter subunit IIA [K02793; EC 2.7.1.191]
* AAEO79_04465: PTS fructose transporter subunit IIA [K02793; EC 2.7.1.191]
* AAEO79_09225: hypothetical protein [K02793; EC 2.7.1.191]
* AAEO79_09300: PTS sugar transporter subunit IIA [K02793; EC 2.7.1.191]
* AAEO79_14030: PTS sugar transporter subunit IIA [K02793; EC 2.7.1.191]
* AAEO79_10035: mannose/fructose/sorbose PTS transporter subunit IIA [K02794; EC 2.7.1.191]
* AAEO79_10040: mannose/fructose/sorbose PTS transporter subunit IIB [K02794; EC 2.7.1.191]
* AAEO79_10005: PTS sugar transporter subunit IIA [K02798; EC 2.7.1.197]
* AAEO79_10015: PTS mannitol transporter subunit IICBA [K02800; EC 2.7.1.197]
* AAEO79_01395: PTS transporter subunit EIIC [K02810; EC 2.7.1.211]
* AAEO79_04020: glucose PTS transporter subunit IIA [K02810; EC 2.7.1.211]
* AAEO79_04945: PTS transporter subunit EIIC [K02810; EC 2.7.1.211]
* AAEO79_14540: glucose PTS transporter subunit IIA [K02810; EC 2.7.1.211]
* AAEO79_15600: sucrose-specific PTS transporter subunit IIBC [K02810; EC 2.7.1.211]
* AAEO79_12075: PTS sugar transporter subunit IIA [K02812; EC 2.7.1.206]
* AAEO79_12070: mannose/fructose/sorbose PTS transporter subunit IIB [K02813; EC 2.7.1.206]
* treP (AAEO79_03155): (GenBank) PTS system trehalose-specific EIIBC component [K02819; EC 2.7.1.201]
* AAEO79_12475: PTS sugar transporter subunit IIA [K02821; EC 2.7.1.194]
* AAEO79_01030: PTS sugar transporter subunit IIB [K02822; EC 2.7.1.194]
* AAEO79_12465: PTS sugar transporter subunit IIB [K02822; EC 2.7.1.194]
* ptsP (AAEO79_08660): (GenBank) phosphoenolpyruvate--protein phosphotransferase [K08483; EC 2.7.3.9]
* AAEO79_09455: PTS sugar transporter subunit IIC [K19508]
* AAEO79_04060: PTS transporter subunit IIBC [K20108; EC 2.7.1.208]
* AAEO79_14610: PTS sugar transporter subunit IIA [K20112; EC 2.7.1.204]
* AAEO79_14605: PTS fructose transporter subunit IIB [K20113; EC 2.7.1.204]
* AAEO79_12400: PTS fructose transporter subunit IIABC [K25814; EC 2.7.1.191]
